Tetrahydrobiopterin biosynthesis in Crypturellus undulatus

Class: Cofactor biosynthesis. Proteins placed by automatic annotation (unreviewed entries).

Other members. Genes: Pts (CRYUND_R00539, A0A7K4LAZ7)
